L-valine biosynthesis in Nocardia otitidiscaviarum

Class: Amino-acid biosynthesis. Proteins placed by automatic annotation (unreviewed entries).

Sub-pathway: L-valine from pyruvate
Step 1 of 4: acetolactate synthase (EC 2.2.1.6). Genes: ilvB (NCTC1934_01499, A0A378YBQ0), ilvH (NCTC1934_03573, A0A378YR58), ilvB1 (NCTC1934_03572, A0A378YRE8), iolD (NCTC1934_04064, A0A378YS55), gcl (NCTC1934_04048, A0A378YTT1)
  2 pyruvate + H(+) = (2S)-2-acetolactate + CO2 [RHEA:25249]
Step 2 of 4: ketol-acid reductoisomerase (NADP(+)) (EC 1.1.1.86); ketol-acid reductoisomerase [NAD(P)(+)] (EC 1.1.1.383). Genes: ilvC (NCTC1934_03574, A0A378YPC7)
  (2R)-2,3-dihydroxy-3-methylbutanoate + NADP(+) = (2S)-2-acetolactate + NADPH + H(+) [RHEA:22068]
  (2R,3R)-2,3-dihydroxy-3-methylpentanoate + NADP(+) = (S)-2-ethyl-2-hydroxy-3-oxobutanoate + NADPH + H(+) [RHEA:13493]
Step 3 of 4: dihydroxy-acid dehydratase (EC 4.2.1.9). Genes: ilvD_1 (NCTC1934_03570, A0A378YP34), ilvD_2 (NCTC1934_06382, A0A379JKC7)
  (2R)-2,3-dihydroxy-3-methylbutanoate = 3-methyl-2-oxobutanoate + H2O [RHEA:24809]
  (2R,3R)-2,3-dihydroxy-3-methylpentanoate = (S)-3-methyl-2-oxopentanoate + H2O [RHEA:27694]
Step 3 of 4: dihydroxy-acid dehydratase (EC 4.2.1.9). Genes: ilvD_3 (NCTC1934_06836, A0A379JLK1)
  (2R,3R)-2,3-dihydroxy-3-methylpentanoate = (S)-3-methyl-2-oxopentanoate + H2O [RHEA:27694]
  (2R)-2,3-dihydroxy-3-methylbutanoate = 3-methyl-2-oxobutanoate + H2O [RHEA:24809]
Step 4 of 4: branched-chain-amino-acid transaminase (EC 2.6.1.42). Genes: ilvE (NCTC1934_05244, A0A379JGZ7)
  L-leucine + 2-oxoglutarate = 4-methyl-2-oxopentanoate + L-glutamate [RHEA:18321]
  L-valine + 2-oxoglutarate = 3-methyl-2-oxobutanoate + L-glutamate [RHEA:24813]
  L-isoleucine + 2-oxoglutarate = (S)-3-methyl-2-oxopentanoate + L-glutamate [RHEA:24801]
